Organism: Helianthus annuus
Source: MapMan bin assignment (PLAZA 5.0)

Maturase (4):
HanXRQChr00c0368g0574161, HanXRQChr11g0326581, HanXRQChr00c0125g0571751, HanXRQCPg0579741

CPTH factor (1):
HanXRQChr05g0146441

Factor (1):
HanXRQChr11g0324241

Factor (1):
HanXRQChr09g0261951

Ribonuclease (1):
HanXRQChr14g0441861

Helicase (1):
HanXRQChr15g0476051

Basal factor (1):
HanXRQChr11g0353021

Basal factor (3):
HanXRQChr06g0183071, HanXRQChr10g0293531, HanXRQChr16g0513351

Factor (1):
HanXRQChr15g0466591

Factor (1):
HanXRQChr08g0227601

Factor (1):
HanXRQChr14g0440471

CRS2-CAF factor complexes (2):
HanXRQChr09g0238911 HanXRQChr17g0539501

MapMan bin: RNA processing > organelle machinery > pre-mRNA splicing > plastidial RNA splicing > group-II intron splicing
Identifier: 16.11.4.1.1
Parent bin: RNA processing > organelle machinery > pre-mRNA splicing > plastidial RNA splicing
Child terms with annotated genes: RNA processing > organelle machinery > pre-mRNA splicing > plastidial RNA splicing > group-II intron splicing > maturase (MatK) (4); RNA processing > organelle machinery > pre-mRNA splicing > plastidial RNA splicing > group-II intron splicing > cPTH splicing factor (1); RNA processing > organelle machinery > pre-mRNA splicing > plastidial RNA splicing > group-II intron splicing > splicing factor (WSL4) (1); RNA processing > organelle machinery > pre-mRNA splicing > plastidial RNA splicing > group-II intron splicing > splicing factor (PBF2) (1); RNA processing > organelle machinery > pre-mRNA splicing > plastidial RNA splicing > group-II intron splicing > ribonuclease (RNC1) (1); RNA processing > organelle machinery > pre-mRNA splicing > plastidial RNA splicing > group-II intron splicing > RNA helicase (ISE2) (1); RNA processing > organelle machinery > pre-mRNA splicing > plastidial RNA splicing > group-II intron splicing > basal splicing factor (WTF1) (1); RNA processing > organelle machinery > pre-mRNA splicing > plastidial RNA splicing > group-II intron splicing > basal splicing factor (RH3) (3); RNA processing > organelle machinery > pre-mRNA splicing > plastidial RNA splicing > group-II intron splicing > splicing factor (mTERF4) (1); RNA processing > organelle machinery > pre-mRNA splicing > plastidial RNA splicing > group-II intron splicing > splicing factor (THA8) (1); RNA processing > organelle machinery > pre-mRNA splicing > plastidial RNA splicing > group-II intron splicing > splicing factor (CRS1) (1); RNA processing > organelle machinery > pre-mRNA splicing > plastidial RNA splicing > group-II intron splicing > CRS2-CAF splicing factor complexes (2)
